# RNA biosynthesis > transcriptional regulation > AP2/ERF  transcription factor superfamily > transcription factor (APD1)

Organism: Brachypodium distachyon
Source: MapMan bin assignment (PLAZA 5.0)

Genes assigned to this bin (1):
- LOC100846738 (ethylene-responsive transcription factor-like protein At4g13040)

Identifier: 15.5.7.4
Parent bin: RNA biosynthesis > transcriptional regulation > AP2/ERF  transcription factor superfamily
